Methionine biosynthesis in Pelagibacterium halotolerans B2

Genome GCF_000230555.1 (Alphaproteobacteria); 6 of 10 orthologous groups present.

- ThrA, Homoserine dehydrogenase (COG0460; EC 1.1.1.3): KKY_RS05580 (WP_139305110.1, 448 aa)
  (1) L-homoserine + NAD(+) = L-aspartate 4-semialdehyde + NADH + H(+). (2) L-homoserine + NADP(+) = L-aspartate 4-semialdehyde + NADPH + H(+)
- MetA, Homoserine O-succinyltransferase (COG1897; EC 2.3.1.46): KKY_RS09145 (WP_014131045.1, 306 aa)
  L-homoserine + succinyl-CoA = O-succinyl-L-homoserine + CoA
- MetC, Cystathionine gamma-synthase (COG0626; EC 2.5.1.48): KKY_RS01570 (WP_014129521.1, 402 aa), KKY_RS06175 (WP_014130458.1, 396 aa)
  O-succinyl-L-homoserine + L-cysteine = L,L-cystathionine + succinate + H(+)
- MetH1, Methionine synthase I (cobalamin-dependent), methyltransferase domain (COG0646; EC 2.1.1.13): KKY_RS11170 (WP_244404007.1, 1278 aa)
  (6S)-5-methyl-5,6,7,8-tetrahydrofolate + L-homocysteine = (6S)-5,6,7,8-tetrahydrofolate + L-methionine
- MetH2, Methionine synthase I, cobalamin-binding domain (COG1410; EC 2.1.1.13): KKY_RS11170 (WP_244404007.1, 1278 aa)
  (6S)-5-methyl-5,6,7,8-tetrahydrofolate + L-homocysteine = (6S)-5,6,7,8-tetrahydrofolate + L-methionine
- MetK, S-adenosylmethionine synthetase (COG0192; EC 2.5.1.6): KKY_RS17310 (WP_014132684.1, 389 aa)
  L-methionine + ATP + H2O = S-adenosyl-L-methionine + phosphate + diphosphate
Not found in this genome: MET2 (COG2021), MET17 (COG2873), MetE (COG0620), MetK2 (COG1812)
